A KEGG organism pathway
Organism: Borreliella garinii CIP 103362 (Prokaryotes > Bacteria > Spirochaetota > Borreliella)
Projected from a reference pathway through KEGG orthologs, so not all of it need apply to this organism.

## Reaction sequence 1
1. Acetyl-CoA <=> Acetyl phosphate. Acetyl-CoA + Orthophosphate <=> CoA + Acetyl phosphate (R00230, EC 2.3.1.8). Catalysed by phosphate acetyltransferase: BLA33_01320.
2. Acetyl phosphate <=> Acetate. ATP + Acetate <=> ADP + Acetyl phosphate (R00315, EC 2.7.2.1). Catalysed by acetate kinase: BLA33_01135.

## Further reactions
  Acetoacetyl-CoA => Acetyl-CoA. 2 Acetyl-CoA <=> CoA + Acetoacetyl-CoA (R00238, EC 2.3.1.9). Catalysed by acetyl-CoA C-acetyltransferase: BLA33_03740.
  10-Formyltetrahydrofolate => 5,10-Methenyltetrahydrofolate. 5,10-Methenyltetrahydrofolate + H2O <=> 10-Formyltetrahydrofolate + H+ (R01655, EC 3.5.4.9). Catalysed by methylenetetrahydrofolate dehydrogenase (NADP+) / methenyltetrahydrofolate cyclohydrolase: BLA33_04145.
  5,10-Methenyltetrahydrofolate => 5,10-Methylenetetrahydrofolate. 5,10-Methylenetetrahydrofolate + NADP+ <=> 5,10-Methenyltetrahydrofolate + NADPH (R01220, EC 1.5.1.5). Catalysed by methylenetetrahydrofolate dehydrogenase (NADP+) / methenyltetrahydrofolate cyclohydrolase: BLA33_04145.

The pathway described above: Carbon fixation pathways in prokaryotes - Borreliella garinii CIP 103362
KEGG pathway bgc00720
Class: Metabolism > Energy metabolism

## Modules complete in this genome
  Phosphate acetyltransferase-acetate kinase pathway, acetyl-CoA => acetate (M00579)
